A KEGG organism pathway
Organism: Lacunisphaera limnophila (Prokaryotes > Bacteria > Verrucomicrobiota > Lacunisphaera)
Derived from the reference map by orthology, which does not show that the pathway is active here.

Genes:
  Verru16b_02815: putative glycosyl transferase [K03208]
  lacA (Verru16b_02819): Galactoside O-acetyltransferase [K03818; EC 2.3.1.-]
  pgaC_1 (Verru16b_00684): Poly-beta-1,6-N-acetyl-D-glucosamine synthase [K11936; EC 2.4.1.-]
  cysE (Verru16b_02728): Serine acetyltransferase [K00640; EC 2.3.1.30]

Name of this pathway: Exopolysaccharide biosynthesis - Lacunisphaera limnophila
KEGG pathway obg00543
Class: Metabolism > Glycan biosynthesis and metabolism
